Organism: Solanum lycopersicum
Source: MapMan bin assignment (PLAZA 5.0)

Genes assigned to this bin (6):
- Solyc11g071730.3
- LOC101268614 (kinesin-like protein KIN-12B)
- LOC101264472 (kinesin-like protein KIN-12D)
- LOC101262096 (kinesin-like protein KIN-12B)
- TKR (kinesin related protein)
- Solyc01g057320.3

MapMan bin: Cytoskeleton organisation > microtubular network > Kinesin microtubule-based motor protein activities > motor protein (Kinesin-12)
Identifier: 20.1.3.10
Parent bin: Cytoskeleton organisation > microtubular network > Kinesin microtubule-based motor protein activities
